Gut microbiome atlas model msp_1613: Starch and sucrose metabolism
Organism: unclassified Selenomonadaceae (metagenomic species pangenome msp_1613)
12 reactions.
The model file names no subsystems; reactions are grouped by the subsystem or pathway that their identifiers have in BiGG, VMH, KEGG or MetaCyc, so a group may be only a fragment of its pathway.

1. beta-D-Glucoside glucohydrolase (rxn00020), EC 3.2.1.21
   H2O + CELB -> 2 beta-D-Glucose  (cytosol)

2. alpha-D-Glucoside glucohydrolase (rxn00022), EC 3.2.1.20
   H2O + Maltose -> 2 D-Glucose  (cytosol)

3. Amylomaltase (maltotriose) (rxn08126), EC 2.4.1.25
   Maltose + Amylotriose <-> D-Glucose + Maltotetraose  (cytosol)

4. Amylomaltase (maltotetraose) (rxn08127), EC 2.4.1.25
   Maltose + Maltotetraose <-> D-Glucose + Maltopentaose  (cytosol)

5. Amylomaltase (maltopentaose) (rxn08128), EC 2.4.1.25
   Maltose + Maltopentaose <-> D-Glucose + Maltohexaose  (cytosol)

6. 1,4-beta-D-Glucan glucohydrolase (rxn00222), EC 3.2.1.74, 3.2.1.21
   H2O + CELB -> 2 D-Glucose  (cytosol)

7. beta-D-Glucose 1-phosphate 1,6-phosphomutase (rxn01967), EC 5.4.2.6
   beta-D-Glucose 1-phosphate <-> beta-D-Glucose 6-phosphate  (cytosol)

8. Sucrose 6-phosphate fructohydrolase (rxn02760), EC 3.2.1.26
   H2O + 6-Phosphosucrose -> D-glucose-6-phosphate + D-Fructose  (cytosol)

9. 1,4-alpha-D-Glucan:orthophosphate alpha-D-glucosyltransferase (rxn06096), EC 2.4.1.1
   Phosphate + H+ + Starch <-> Glucose-1-phosphate + Amylose  (cytosol)

10. ATP:alpha-D-glucose-1-phosphate adenyltransferase (rxn00695), EC 2.7.7.27
   ATP + Glucose-1-phosphate <-> PPi + ADPglucose  (cytosol)

11. D-Glucoside glucohydrolase (rxn06403), EC 3.2.1.21
   H2O + D-Glucoside -> D-Glucose + ROH  (cytosol)

12. Protein-N(pai)-phosphohistidine:sugar N(pai)-phosphotransferase (rxn06592), EC 2.7.1.69
   H+ + Maltose + Protein N-pros-phosphohistidine -> maltose-6-phosphate + Protein histidine  (cytosol)